Organism: Tenebrionibacter intestinalis. Proteins placed by automatic annotation (unreviewed entries).

Sub-pathway: 4-methyl-5-(2-phosphoethyl)-thiazole from 5-(2-hydroxyethyl)-4-methylthiazole
Step 1 of 1: hydroxyethylthiazole kinase (EC 2.7.1.50). Genes: thiM (JJB97_02280, A0A8K0XVJ4)
  5-(2-hydroxyethyl)-4-methylthiazole + ATP = 4-methyl-5-(2-phosphooxyethyl)-thiazole + ADP + H(+) [RHEA:24212]

Sub-pathway: thiamine phosphate from 4-amino-2-methyl-5-diphosphomethylpyrimidine and 4-methyl-5-(2-phosphoethyl)-thiazole
Step 1 of 1: thiamine phosphate synthase (EC 2.5.1.3). Genes: thiE (JJB97_16185, A0A8K0V4C2)
  2-[(2R,5Z)-2-carboxy-4-methylthiazol-5(2H)-ylidene]ethyl phosphate + 4-amino-2-methyl-5-(diphosphooxymethyl)pyrimidine + 2 H(+) = thiamine phosphate + CO2 + diphosphate [RHEA:47844]
  2-(2-carboxy-4-methylthiazol-5-yl)ethyl phosphate + 4-amino-2-methyl-5-(diphosphooxymethyl)pyrimidine + 2 H(+) = thiamine phosphate + CO2 + diphosphate [RHEA:47848]
  4-methyl-5-(2-phosphooxyethyl)-thiazole + 4-amino-2-methyl-5-(diphosphooxymethyl)pyrimidine + H(+) = thiamine phosphate + diphosphate [RHEA:22328]

Sub-pathway: thiamine diphosphate from thiamine phosphate
Step 1 of 1: thiamine-phosphate kinase (EC 2.7.4.16). Genes: thiL (JJB97_04415, A0A8K0XWJ2)
  thiamine phosphate + ATP = thiamine diphosphate + ADP [RHEA:15913]

Not placed at a step:
Member: tRNA uracil 4-sulfurtransferase (EC 2.8.1.4). Genes: thiI (JJB97_04390, A0A8K0V377)
  [ThiI sulfur-carrier protein]-S-sulfanyl-L-cysteine + a uridine in tRNA + 2 reduced [2Fe-2S]-[ferredoxin] + ATP + H(+) = [ThiI sulfur-carrier protein]-L-cysteine + a 4-thiouridine in tRNA + 2 oxidized [2Fe-2S]-[ferredoxin] + AMP + diphosphate [RHEA:24176]
  [ThiS sulfur-carrier protein]-C-terminal Gly-Gly-AMP + S-sulfanyl-L-cysteinyl-[cysteine desulfurase] + AH2 = [ThiS sulfur-carrier protein]-C-terminal-Gly-aminoethanethioate + L-cysteinyl-[cysteine desulfurase] + A + AMP + 2 H(+) [RHEA:43340]
Member: phosphomethylpyrimidine synthase (EC 4.1.99.17). Genes: thiC (JJB97_16190, A0A8K0V4D7)
  5-amino-1-(5-phospho-beta-D-ribosyl)imidazole + S-adenosyl-L-methionine = 4-amino-2-methyl-5-(phosphooxymethyl)pyrimidine + CO + 5'-deoxyadenosine + formate + L-methionine + 3 H(+) [RHEA:24840]
Member: thiazole synthase (EC 2.8.1.10). Genes: thiG (JJB97_16170, A0A8K0Y0P5)
  [ThiS sulfur-carrier protein]-C-terminal-Gly-aminoethanethioate + 2-iminoacetate + 1-deoxy-D-xylulose 5-phosphate = [ThiS sulfur-carrier protein]-C-terminal Gly-Gly + 2-[(2R,5Z)-2-carboxy-4-methylthiazol-5(2H)-ylidene]ethyl phosphate + 2 H2O + H(+) [RHEA:26297]
Other members. Genes: thiD (JJB97_02285, A0A8K0XVQ3)

Pathway: thiamine diphosphate biosynthesis (cofactor biosynthesis) in Tenebrionibacter intestinalis.
